Gut microbiome atlas model msp_0057, a genome-scale metabolic model of Roseburia sp. CAG:45 & sp. 2789STDY5608886 (metagenomic species pangenome msp_0057): subsystems with one or two reactions
The model file names no subsystems; reactions are grouped by the subsystem or pathway that their identifiers have in BiGG, VMH, KEGG or MetaCyc, so a group may be only a fragment of its pathway.

- H2O + PPi → 2 Phosphate + 2 H+ in the cytosol. Pyrophosphate phosphohydrolase (EC 3.6.1.1), no gene assigned.
Subsystem: (aminomethyl)phosphonate degradation

- NAD + CoA + Pyruvate → NADH + CO2 + Acetyl-CoA in the cytosol. pyruvate:NAD+ 2-oxidoreductase (CoA-acetylating) (EC 1.2.4.1, 1.8.1.4, 2.3.1.12, 1.2.1.51), no gene assigned.
Subsystem: pyruvate fermentation to acetate and lactate I

- Phosphate + Acetyl-CoA + H+ ⇌ CoA + Acetylphosphate in the cytosol. Acetyl-CoA:orthophosphate acetyltransferase (EC 2.3.1.8), no gene assigned.
- ADP + Acetylphosphate → ATP + Acetate + H+ in the cytosol. ATP:acetate phosphotransferase (EC 2.7.2.1, 2.7.2.15), no gene assigned.
Subsystem: Taurine and hypotaurine metabolism

- 2 O2- → O2 + H2O2 in the cytosol. Superoxide:superoxide oxidoreductase (EC 1.15.1.1), no gene assigned.
Subsystem: superoxide radicals degradation

- H2O + Glucose-1-phosphate → Phosphate + D-Glucose + H+ in the cytosol. D-Glucose-1-phosphate phosphohydrolase (EC 3.1.3.10), no gene assigned.
Subsystem: glucose and glucose-1-phosphate degradation

- HMG-CoA ⇌ Acetyl-CoA + Acetoacetate in the cytosol. (S)-3-Hydroxy-3-methylglutaryl-CoA acetoacetate-lyase (EC 4.1.3.4), no gene assigned.
- Succinyl-CoA + Acetoacetate ⇌ Succinate + Acetoacetyl-CoA in the cytosol. Succinyl-CoA:3-oxo-acid CoA-transferase (EC 2.8.3.5), no gene assigned.
Subsystem: Synthesis and degradation of ketone bodies

- H2O + GTP → Formate + H+ + 7,8-Dihydroneopterin 3'-triphosphate in the cytosol. GTP 7,8-8,9-dihydrolase (EC 3.5.4.16), no gene assigned.
Subsystem: superpathway of chorismate metabolism

- MTTL + O-Acetyl-L-homoserine → Acetate + L-Methionine + H+ in the cytosol. O-Acetyl-L-homoserine acetate-lyase (adding methanethiol) (EC 2.5.1.49, 4.2.99.10), no gene assigned.
Subsystem: S-methyl-5-thio-alpha-D-ribose 1-phosphate degradation II

- NADP + D-glucose-6-phosphate ⇌ NADPH + H+ + 6-phospho-D-glucono-1-5-lactone in the cytosol. D-Glucose-6-phosphate:NADP+ 1-oxoreductase (EC 1.1.1.49), no gene assigned.
Subsystem: pentose phosphate pathway (oxidative branch) I

- Phosphoenolpyruvate + Glycerone → Pyruvate + Glycerone-phosphate in the cytosol. Phosphoenolpyruvate:glycerone phosphotransferase (EC 2.7.1.121), no gene assigned.
Subsystem: glycerol degradation V

- H2O + Choline sulfate → Sulfate + H+ + Choline in the cytosol. Choline sulfate sulfohydrolase (EC 3.1.6.6), no gene assigned.
Subsystem: choline-O-sulfate degradation

- D-fructose-6-phosphate + Glyceraldehyde3-phosphate ⇌ D-Xylulose5-phosphate + D-Erythrose4-phosphate in the cytosol. D-Fructose 6-phosphate:D-glyceraldehyde-3-phosphate glycolaldehyde (EC 2.2.1.1), no gene assigned.
- Sedoheptulose 1,7-bisphosphate ⇌ Glycerone-phosphate + D-Erythrose4-phosphate in the cytosol. Sedoheptulose 1,7-bisphosphate D-glyceraldehyde-3-phosphate-lyase (EC 4.1.2.13), no gene assigned.
Subsystem: Carbon fixation in photosynthetic organisms

- CoA + 3-Oxohexanoyl-CoA → Acetyl-CoA + Butyryl-CoA in the cytosol. Acetyl-CoA:acetyl-CoA C-acetyltransferase (EC 2.3.1.9, 2.3.1.16), no gene assigned.
Subsystem: Fatty acid elongation

- H2O + Inositol 1-phosphate → Phosphate + H+ + L-Inositol in the cytosol. myo-Inositol 1-phosphate phosphahydrolase (EC 3.1.3.25), no gene assigned.
- H2O + Inositol 4-phosphate → Phosphate + H+ + L-Inositol in the cytosol. myo-Inositol 4-phosphate phosphahydrolase (EC 3.1.3.25), no gene assigned.
Subsystem: Inositol phosphate metabolism

- H2O + Benzoyl phosphate → Phosphate + 2 H+ + Benzoate in the cytosol. Benzoyl phosphate phosphohydrolase (EC 3.6.1.7), no gene assigned.
Subsystem: Aminobenzoate degradation

- UDP-galactose + Undecaprenylphosphate ⇌ UMP + alpha-D-Galactosyl-diphosphoundecaprenol in the cytosol. UDP galactose:undecaprenyl-phosphate galactose phosphotransferase (EC 2.7.8.6), no gene assigned.
Subsystem: succinoglycan biosynthesis

- 4-Hydroxy-2-ketopimelate ⇌ Pyruvate + 4-Oxobutanoate in the cytosol. 4-hydroxy-2-oxo-heptandioate succinate semialdehyde-lyase (EC 4.1.2.-), no gene assigned.
Subsystem: 4-hydroxyphenylacetate degradation

- NADH + H+ + 5-Dehydrogluconate → NAD + GLCN in the cytosol. D-Gluconate:NAD+ 5-oxidoreductase (EC 1.1.1.69), no gene assigned.
- NADPH + H+ + 5-Dehydrogluconate → NADP + GLCN in the cytosol. D-Gluconate:NADP+ 5-oxidoreductase (EC 1.1.1.69), no gene assigned.
Subsystem: L-idonate degradation

- ATP + Sedoheptulose7-phosphate → ADP + Sedoheptulose 1,7-bisphosphate in the cytosol. ATP:Sedoheptulose 7-phosphate 1-phosphotransferase (EC 2.7.1.11), no gene assigned.
Subsystem: sedoheptulose bisphosphate bypass

- NADH + H+ + Retinal → NAD + Retinol in the cytosol. Retinol:NAD+ oxidoreductase (EC 1.1.1.105, 1.1.1.1), no gene assigned.
Subsystem: Retinol metabolism

- Pyruvate + L-Aspartate4-semialdehyde → 2 H2O + H+ + Dihydrodipicolinate in the cytosol. L-Aspartate-4-semialdehyde hydro-lyase (adding pyruvate and (EC 4.2.1.52), no gene assigned.
Subsystem: L-lysine biosynthesis I

- ATP + CoA + Itaconate ⇌ ADP + Phosphate + Itaconyl-CoA in the cytosol. Itaconate:CoA ligase (ADP-forming) (EC 6.2.1.5), no gene assigned.
- Succinyl-CoA + Itaconate ⇌ Succinate + Itaconyl-CoA in the cytosol. Succinyl-CoA:citramalate CoA-transferase (EC 2.8.3.7), no gene assigned.
Subsystem: C5-Branched dibasic acid metabolism

- H2O + (R)-Amygdalin → D-Glucose + (R)-Prunasin in the cytosol. amygdalin beta-glucosidase (EC 3.2.1.117), no gene assigned.
- H2O + (R)-Prunasin → D-Glucose + Mandelonitrile in the cytosol. (R)-Prunasin beta-D-glucohydrolase (EC 3.2.1.118), no gene assigned.
Subsystem: Cyanoamino acid metabolism

- NADH + H+ + D-Lactaldehyde → NAD + (R)-1,2-Propanediol in the cytosol. (R)-Propane-1,2-diol:NAD+ oxidoreductase (EC 1.1.1.77), no gene assigned.
Subsystem: methylglyoxal degradation VI

- O-Acetyl-L-serine + Selenide ⇌ Acetate + H+ + Selenocysteine in the cytosol. O3-Acetyl-L-serine acetate-lyase (adding hydrogen sulfide) (EC 2.5.1.47), no gene assigned.
Subsystem: superpathway of seleno-compound metabolism

- H2O + 2-Oxepanone → H+ + 6-Hydroxyhexanoate in the cytosol. epsilon-Caprolactone lactonohydrolase (EC 3.1.1.17), no gene assigned.
- FADH2 + 5-Carboxy-2-pentenoyl-CoA → FAD + Adipyl-CoA in the cytosol. dicarboxylate acyl-coa dehydrogenase (c6:0) (EC 1.3.99.-), no gene assigned.
Subsystem: Caprolactam degradation

- H2O + Estrone 3-sulfate → Sulfate + H+ + Estrone in the cytosol. Estrone 3-sulfate sulfohydrolase (EC 3.1.6.1), no gene assigned.
Subsystem: Steroid hormone biosynthesis

- H2O + 3-Ketolactose → beta-D-Glucose + 3-Keto-beta-D-galactose in the cytosol. 3-Ketolactose galactohydrolase (EC 3.2.1.23), no gene assigned.
Subsystem: lactose degradation II

- H2O + beta-D-Glucosyl-2-coumarinate → D-Glucose + 2-Coumarinate in the cytosol. beta-D-Glucosyl-2-coumarinate glucohydrolase (EC 3.2.1.21), no gene assigned.
- S-Adenosyl-L-methionine + 5-Hydroxyferuloyl-CoA ⇌ S-Adenosyl-homocysteine + H+ + Sinapoyl-CoA in the cytosol. S-adenosyl-L-methionine:caffeoyl-CoA 3-O-methyltransferase (EC 2.1.1.104), no gene assigned.
Subsystem: Phenylpropanoid biosynthesis

- H2O + Chloroacetic acid ⇌ H+ + Cl- + Glycolate in the cytosol. Chloroacetic acid halidohydrolase (EC 3.8.1.2, 3.8.1.3), no gene assigned.
Subsystem: Chlorocyclohexane and chlorobenzene degradation

- H2O + 2-Hydroxy-6-oxoocta-2,4,7-trienoate → H+ + Acrylate + Oxopent-4-enoate in the cytosol. 2-Hydroxy-6-oxoocta-2,4,7-trienoate formylhydrolase (EC 3.7.1.9), no gene assigned.
Subsystem: Styrene degradation

- UDP-N-acetyl-D-mannosamine + Undecaprenyl diphospho N-acetyl-glucosamine ⇌ UDP + N-Acetyl-beta-D-mannosaminyl-1,4-N-acetyl-D- glucosaminyldiphosphoundecaprenol in the cytosol. UDP-N-acetyl-D-mannosamine:N-acetyl-beta-D- (EC 2.4.1.187), no gene assigned.
Subsystem: poly(ribitol phosphate) wall teichoic acid biosynthesis I (B. subtilis)

- NADPH + H+ + Acetoacetyl-CoA → NADP + 3-Hydroxybutanoyl-CoA in the cytosol. (S)-3-Hydroxybutanoyl-CoA:NADP+ oxidoreductase (EC 1.1.1.157), no gene assigned.
Subsystem: acetyl-CoA fermentation to butanoate II

- NADH + FMN + H+ → NAD + FMNH2 in the cytosol. FMNH2:NAD+ oxidoreductase (EC 1.5.1.29), no gene assigned.
- NADPH + FMN + H+ → NADP + FMNH2 in the cytosol. FMNH2:NADP+ oxidoreductase (EC 1.5.1.29), no gene assigned.
Subsystem: Butirosin and neomycin biosynthesis

- H2O + 2-Hydroxy-5-methyl-cis,cis-muconic semialdehyde → Formate + H+ + 2-Hydroxy-cis-hex-2,4-dienoate in the cytosol. 2-Hydroxy-5-methyl-cis,cis-muconic-semialdehyde formylhydrolase (EC 3.7.1.9), no gene assigned.
Subsystem: Xylene degradation

- H2O + NAD + Perillaldehyde → NADH + 2 H+ + Perillic acid in the cytosol. Aldehyde:NAD+ oxidoreductase (EC 1.2.1.3), no gene assigned.
- H2O + (4S,7R)-4-Isopropenyl-7-methyl-2-oxo-oxepanone → (3S)-6-Hydroxy-3-isopropenyl-heptanoate in the cytosol. 4-isopropenyl-7-methyloxepan-2-one lactonohydrolase (EC 3.1.1.83), no gene assigned.
Subsystem: Limonene and pinene degradation

- NADPH + H+ + 2'-Hydroformononetin ⇌ NADP + Vestitone in the cytosol. vestitone:NADP+ oxidoreductase (EC 1.3.1.45), no gene assigned.
Subsystem: Isoflavonoid biosynthesis

- ribose-5-phosphate + Aminofructose 6-phosphate → Sedoheptulose7-phosphate + Iminoerythrose 4-phosphate in the cytosol. sedoheptulose-7-phosphate:D-glyceraldehyde-3-phosphate (EC 2.2.1.1), no gene assigned.
- NADH + H+ + UDP-3-ketoglucose → NAD + UDP-glucose in the cytosol. rxn04447, no gene assigned.
Subsystem: Biosynthesis of ansamycins

- H+ + Pyridoxamine phosphate + dTDP 1-ester with (6R)-5,6-dihydro-4-hydroxy-6-methyl-5-oxo-2H-pyran ⇌ Pyridoxal phosphate + dTDP-3-amino-2,3,6-trideoxy-D-threo-hexopyranos-4-ulose in the cytosol. rxn04480, no gene assigned.
- FMN + (S)-4-Hydroxymandelate → FMNH2 + 4-Hydroxybenzoylformate in the cytosol. rxn04482, no gene assigned.
Subsystem: Biosynthesis of vancomycin group antibiotics

- NADH + H+ + 1-Naphthaldehyde → NAD + 1-Naphthalenemethanol in the cytosol. alcohol:NAD+ oxidoreductase (EC 1.1.1.1), no gene assigned.
- NADH + H+ + 2-Naphthaldehyde → NAD + (2-Naphthyl)methanol in the cytosol. alcohol:NAD+ oxidoreductase (EC 1.1.1.1), no gene assigned.
Subsystem: Naphthalene degradation

- NADP + 1,2-Dihydronaphthalene-1,2-diol → NADPH + H+ + 1,2-Naphthalenediol in the cytosol. 1,2-Dihydronaphthalene-1,2-diol dehydrogenase (EC 1.3.1.20), no gene assigned.
- NADH + H+ + Chloral hydrate → H2O + NAD + Trichloroethanol in the cytosol. Trichloroethanol:NAD+ oxidoreductase (EC 1.1.1.1), no gene assigned.
Subsystem: Metabolism of xenobiotics by cytochrome P450

- GDP-4-dehydro-D-rhamnose ⇌ GDP-4-keto-6-L-deoxygalactose in the cytosol. rxn04865 (EC 1.1.1.271), no gene assigned.
Subsystem: colanic acid building blocks biosynthesis

- S-Adenosyl-homocysteine + H+ + Precorrin 2 → S-Adenosyl-L-methionine + Precorrin 1 in the cytosol. S-adenosyl-L-methionine:precorrin-1 C-methyltransferase (EC 2.1.1.107), no gene assigned.
- S-Adenosyl-homocysteine + H+ + Precorrin 1 → S-Adenosyl-L-methionine + UroporphyrinogenIII in the cytosol. S-adenosyl-L-methionine:uroporphyrinogen-III C-methyltransferase (EC 2.1.1.107), no gene assigned.
Subsystem: adenosylcobalamin biosynthesis II (aerobic)

- S-Adenosyl-L-methionine + Sarcosine → S-Adenosyl-homocysteine + H+ + Dimethylglycine in the cytosol. S-adenosyl-L-methionine:sarcosine N-methyltransferase (EC 2.1.1.156, 2.1.1.157), no gene assigned.
- S-Adenosyl-homocysteine + H+ + BET → S-Adenosyl-L-methionine + Dimethylglycine in the cytosol. S-adenosyl-L-methionine:N,N-dimethylglycine N-methyltransferase (EC 2.1.1.157), no gene assigned.
Subsystem: glycine betaine biosynthesis IV (from glycine)

- NAD + Tetrahydropteridine → NADH + H+ + Dihydropteridine in the cytosol. 5,6,7,8-tetrahydropteridine:NADH+ oxidoreductase (EC 1.5.1.34), no gene assigned.
- NADP + Tetrahydropteridine → NADPH + H+ + Dihydropteridine in the cytosol. 5,6,7,8-tetrahydropteridine:NADPH+ oxidoreductase (EC 1.5.1.34), no gene assigned.
Subsystem: tetrahydropteridine recycling

- H2O + O2 + Cephalosporin C → NH3 + H2O2 + 7-(5-Carboxyl-5-oxopentanyl)aminocephalosporinate in the cytosol. cephalosporin C:oxygen oxidoreductase (deaminating) (EC 1.4.3.3), no gene assigned.
Subsystem: Penicillin and cephalosporin biosynthesis

- ATP + CoA + H+ + Myristic acid → PPi + AMP + Myristoyl-CoA in the cytosol. fatty-acid--CoA ligase (tetradecanoate) (EC 6.2.1.3), no gene assigned.
Subsystem: long-chain fatty acid activation

- GDP-mannose + Dolichyl phosphate ⇌ GDP + Dolichyl phosphate D-mannose in the cytosol. GDPmannose:dolichyl-phosphate O-beta-D-mannosyltransferase (EC 2.4.1.83), no gene assigned.
Subsystem: N-Glycan biosynthesis

- S-Ribosylhomocysteine → Homocysteine + 4-5-dihydroxy-2-3-pentanedione in the cytosol. S-(5-deoxy-D-ribos-5-yl)-L-homocysteine homocysteine-lyase (EC 4.4.1.21), no gene assigned.
Subsystem: S-adenosyl-L-methionine cycle I

- Acyl-CoA + 1-Alkyl-sn-glycero-3-phosphate → CoA + 2-Acyl-1-alkyl-sn-glycero-3-phosphate in the cytosol. Acetyl-CoA:1-alkyl-sn-glycero-3-phosphate 2-O-acetyltransferase (EC 2.3.1.51), no gene assigned.
- H2O + H+ + Plasmenylethanolamine → Aminoethanol + 2-Acyl-1-(1-alkenyl)-sn-glycero-3-phosphate in the cytosol. rxn07262 (EC 3.1.4.4), no gene assigned.
Subsystem: Ether lipid metabolism

- H2O + GM2 → N-Acetyl-D-chondrosamine + GM3 in the cytosol. N-Acetyl-D-galactosaminyl-(N-acetylneuraminyl)-D-galactosyl-D- (EC 3.2.1.52), no gene assigned.
Subsystem: Glycosphingolipid biosynthesis - ganglio series

- 2 ATP + NH3 + H2CO3 → 2 ADP + Phosphate + H+ + Carbamoylphosphate in the cytosol. rxn07456 (EC 6.3.5.5), no gene assigned.
Subsystem: UREA CYCLE

- H2O + Ala-Ala ⇌ 2 D-Alanine in the cytosol. D-Ala-D-Ala dipeptidase (EC 3.4.13.22, 3.4.17.14), no gene assigned.
Subsystem: vancomycin resistance I

- NADPH + H+ + 3-Oxostearoyl-CoA → NADP + 3-Hydroxystearoyl-CoA in the cytosol. rxn07573 (EC 1.1.1.-), no gene assigned.
Subsystem: Biosynthesis of unsaturated fatty acids

- PLCT + (E)-Cinnamoyl-CoA ⇌ (E)-Cinnamate + (R)-Phenyllactyl-CoA in the cytosol. (E)-cinnamoyl-CoA:(R)-phenyllactate CoA-transferase (EC 2.8.3.17), no gene assigned.
Subsystem: Tropane, piperidine and pyridine alkaloid biosynthesis

- UDP-N-acetylglucosamine + Undecaprenylphosphate ⇌ UMP + Undecaprenyl diphospho N-acetyl-glucosamine in the cytosol. UDP-N-acetylglucosamine:undecaprenylphosphate N-acetylglucosamine -1-phosphate transferase (EC 2.7.8.33), no gene assigned.
Subsystem: enterobacterial common antigen biosynthesis

- NADH + H+ + (2E)-Hexadecenoyl-[acp] → NAD + Palmitoyl-ACP in the cytosol. enoyl-[acyl-carrier-protein] reductase (NADH) (n-C16:0) (EC 1.3.1.9), no gene assigned.
- H2O + Palmitoyl-ACP → H+ + Palmitate + ACP in the cytosol. fatty-acyl-ACP hydrolase (EC 3.1.2.14), no gene assigned.
Subsystem: superpathway of fatty acid biosynthesis II (plant)

- NADPH + H+ + 2-Aceto-2-hydroxybutanoate → NADP + 2,3-Dihydroxy-3-methylvalerate in the cytosol. ketol-acid reductoisomerase (2-Acetolactate) (EC 1.1.1.86), no gene assigned.
Subsystem: superpathway of branched chain amino acid biosynthesis

- Glycerol-3-phosphate + strcoa → CoA + 1-octadecanoyl-sn-glycerol 3-phosphate in the cytosol. stearoyl-glycerol-3-phosphate O-acyltransferase (EC 2.3.1.15), no gene assigned.
Subsystem: superpathway of phospholipid biosynthesis I (bacteria)

- ATP + fructoselysine → ADP + Fructoselysine 6-phosphate in the cytosol. rxn11510 (EC 2.7.1.-), no gene assigned.
Subsystem: fructoselysine and psicoselysine degradation

- H2O + Luteolin 7-O-[beta-D-glucuronosyl-(1->2)-beta-D-glucuronide]-4'-O-beta-D- glucuronide → Glucuronate + Luteolin 7-O-beta-D-diglucuronide in the cytosol. beta-D-glucuronoside glucuronosohydrolase (EC 3.2.1.31), no gene assigned.
Subsystem: Flavone and flavonol biosynthesis

- H2O + O2 + S-Sulfanylglutathione → GSH + Sulfite in the cytosol. S-sulfanylglutathione:oxygen oxidoreductase (EC 1.13.11.18), no gene assigned.
Subsystem: sulfide oxidation III (persulfide dioxygenase)

- NADP + L-Sorbosonate ⇌ NADPH + H+ + 2,5-diketo-D-gluconate in the cytosol. 2-dehydro-L-idonate:NADP+ 5-oxidoreductase (EC 1.1.1.274), no gene assigned.
Subsystem: ketogluconate metabolism

- ADP [cytosol] + Phosphate [cytosol] + 4 H+ [extracellularC] → H2O [cytosol] + ATP [cytosol] + 3 H+ [cytosol]. ATP synthase (four protons for one ATP) (periplasm) (EC 3.6.3.14, 7.1.2.2), no gene assigned.
Subsystem: ATP biosynthesis

- ADP + Phosphate + Isovaleryl-CoA → ATP + CoA + Isovaleric acid in the cytosol. 4-Methyl-2-oxopentanoate:NAD+ oxidoreductase (EC 1.2.1.25), no gene assigned.
Subsystem: L-leucine degradation I